Chloroalkane and chloroalkene degradation - Komagataeibacter oboediens
KEGG pathway koi00625
Organism: Komagataeibacter oboediens (Prokaryotes > Bacteria > Alphaproteobacteria > Komagataeibacter)
Derived from the reference map by orthology, which does not show that the pathway is active here.
Class: Metabolism > Xenobiotics biodegradation and metabolism

[Reactions]
  Chloroacetic acid => Glycolate. Chloroacetic acid + H2O <=> Glycolate + Hydrochloric acid (R05287, EC 3.8.1.3). Catalysed by haloacetate dehalogenase: LV478_01040, LV478_00085, LV478_02245.
  trans-3-Chloro-2-propene-1-ol => trans-3-Chloroallyl aldehyde. trans-3-Chloro-2-propene-1-ol + NAD+ <=> trans-3-Chloroallyl aldehyde + NADH + H+ (R05233, EC 1.1.1.1). Catalysed by S-(hydroxymethyl)glutathione dehydrogenase / alcohol dehydrogenase: LV478_15595; alcohol dehydrogenase, propanol-preferring: LV478_07130, LV478_14455, adhP (LV478_15260).
  cis-3-Chloro-2-propene-1-ol => cis-3-Chloroallyl aldehyde. cis-3-Chloro-2-propene-1-ol + NAD+ <=> cis-3-Chloroallyl aldehyde + NADH + H+ (R05234, EC 1.1.1.1). Catalysed by S-(hydroxymethyl)glutathione dehydrogenase / alcohol dehydrogenase: LV478_15595; alcohol dehydrogenase, propanol-preferring: LV478_07130, LV478_14455, adhP.
